MapMan bin: Protein homeostasis > proteolysis > metallopeptidase activities
Species: Solanum tuberosum
Database: MapMan bin assignment (Mercator4 v7, UniTato)
Identifier: 19.3.6
Parent bin: Protein homeostasis > proteolysis
Child terms with annotated genes: Protein homeostasis > proteolysis > metallopeptidase activities > FtsH endopeptidase activities (13); 19 > 3 > 6 > 2 (3); Protein homeostasis > proteolysis > metallopeptidase activities > M24-class aminopeptidase activities (7); Protein homeostasis > proteolysis > metallopeptidase activities > M1-class aminopeptidase activities (3); Protein homeostasis > proteolysis > metallopeptidase activities > M8-class Leishmanolysin-type metalloprotease (1); 19 > 3 > 6 > 4 (12); Protein homeostasis > proteolysis > metallopeptidase activities > M14-class carboxypeptidase activities (3); Protein homeostasis > proteolysis > metallopeptidase activities > M16-class metallopeptidase activities (6); 19 > 3 > 6 > 7 (3); 19 > 3 > 6 > 8 (3); Protein homeostasis > proteolysis > metallopeptidase activities > M28-class carboxypeptidase (2); Protein homeostasis > proteolysis > metallopeptidase activities > M48-class metallopeptidase activities (3); Protein homeostasis > proteolysis > metallopeptidase activities > M49-class dipeptidyl metallopeptidase *(NUDX3) (1)

Protein homeostasis > proteolysis > metallopeptidase activities > FtsH endopeptidase activities (13):
Soltu.DM.10G020450, Soltu.DM.11G010810, Soltu.DM.03G022810, Soltu.DM.11G003460, Soltu.DM.05G021310, Soltu.DM.02G021370, Soltu.DM.07G021150, Soltu.DM.11G023510, Soltu.DM.04G037460, Soltu.DM.10G020460, Soltu.DM.09G002020, Soltu.DM.08G013230, Soltu.DM.06G003280

19 > 3 > 6 > 2 (3):
- Soltu.DM.02G026880
- Soltu.DM.03G015680
- Soltu.DM.09G009620

Protein homeostasis > proteolysis > metallopeptidase activities > M24-class aminopeptidase activities (7):
- Soltu.DM.01G002490
- Soltu.DM.01G031710
- Soltu.DM.01G038800
- Soltu.DM.02G006770
- Soltu.DM.02G025500
- Soltu.DM.02G029030
- Soltu.DM.05G002610

Protein homeostasis > proteolysis > metallopeptidase activities > M1-class aminopeptidase activities (3):
Soltu.DM.04G019050 Soltu.DM.08G012830 Soltu.DM.08G028000

Protein homeostasis > proteolysis > metallopeptidase activities > M8-class Leishmanolysin-type metalloprotease (1):
- Soltu.DM.04G034850

19 > 3 > 6 > 4 (12):
- Soltu.DM.04G000050
- Soltu.DM.04G000060
- Soltu.DM.05G007160
- Soltu.DM.05G007180
- Soltu.DM.05G007230
- Soltu.DM.05G007290
- Soltu.DM.05G007370
- Soltu.DM.05G007420
- Soltu.DM.05G007430
- Soltu.DM.07G009720
- Soltu.DM.08G024790
- Soltu.DM.10G008900

Protein homeostasis > proteolysis > metallopeptidase activities > M14-class carboxypeptidase activities (3):
Soltu.DM.04G027780, Soltu.DM.04G027790, Soltu.DM.04G037550

Protein homeostasis > proteolysis > metallopeptidase activities > M16-class metallopeptidase activities (6):
Soltu.DM.04G010770, Soltu.DM.04G010760, Soltu.DM.09G013960, Soltu.DM.12G027700, Soltu.DM.12G025680, Soltu.DM.09G013940

19 > 3 > 6 > 7 (3):
PGSC0003DMG400010257, Soltu.DM.12G027320, Soltu.DM.12G027330

19 > 3 > 6 > 8 (3):
- Soltu.DM.03G024580
- Soltu.DM.11G006300
- Soltu.DM.11G006310

Protein homeostasis > proteolysis > metallopeptidase activities > M28-class carboxypeptidase (2):
- Soltu.DM.04G017770
- Soltu.DM.12G019260

Protein homeostasis > proteolysis > metallopeptidase activities > M48-class metallopeptidase activities (3):
- Soltu.DM.01G034000
- Soltu.DM.03G000050
- Soltu.DM.03G016220

Protein homeostasis > proteolysis > metallopeptidase activities > M49-class dipeptidyl metallopeptidase *(NUDX3) (1):
Soltu.DM.08G020250
